# Solyc05g015840.2 targets

Organism: Solanum lycopersicum
Source: PlantRegMap
Method: promoter motif matches that lie in conserved elements or pass the FunTFBS conservation filter

Targets with a functional binding site (FunTFBS) (7):
Solyc03g124020.1, Solyc04g076530.2, Solyc08g076730.2, Solyc04g079130.2, Solyc01g100840.2, Solyc04g077140.2, Solyc05g015970.1

Targets with a motif in a conserved element (43):
lin9 Solyc01g007560.2 Solyc01g094870.1 Solyc01g106030.2 Solyc02g055530.2 Solyc02g076840.2 Solyc02g085340.1 Solyc03g007180.1 Solyc03g093170.1 Solyc03g116580.2 Solyc03g119520.2 Solyc04g014250.2 Solyc04g055160.2 Solyc04g058170.1 Solyc04g072390.2 Solyc05g013270.1 Solyc05g016470.1 Solyc05g018340.2 Solyc06g009350.2 Solyc06g009360.1 Solyc06g031660.1 Solyc06g067880.2 Solyc07g041550.2 Solyc07g054440.2 Solyc07g062710.2
Solyc07g064580.2 Solyc08g065940.2 Solyc09g015300.1 Solyc09g042280.1 Solyc09g074710.2 Solyc09g090380.1 Solyc10g009120.1 Solyc10g062340.1 Solyc10g076480.1 Solyc11g010240.1 Solyc11g022620.1 Solyc12g035490.1 Solyc12g062180.1 Solyc12g088350.1 Solyc12g094430.1 Solyc12g094530.1 Solyc12g096940.1 Solyc12g099820.1
